Galactose metabolism - Streptomyces boninensis TBRC7755
KEGG pathway sbon00052
Organism: Streptomyces boninensis TBRC7755
The steps and any description are KEGG's general ones. This genome's genes are matched to them by orthology.
Only part of this genome's gene assignments is listed here.
Class: Metabolism > Carbohydrate metabolism

Reactions
D-Glucose 1-phosphate <=> alpha-D-Glucose 6-phosphate (R00959, EC 5.4.2.2). Catalysed by phosphoglucomutase: pgm (ACNNMR_01565).
